L-tryptophan degradation via kynurenine pathway in Streptomyces alkaliphilus

Class: Amino-acid degradation. Proteins placed by automatic annotation (unreviewed entries).

Sub-pathway: L-kynurenine from L-tryptophan
Step 1 of 2: tryptophan 2,3-dioxygenase (EC 1.13.11.11). Genes: kynA (FNQ90_19855, A0A7W3TGD1)
  L-tryptophan + O2 = N-formyl-L-kynurenine [RHEA:24536]
